Pathway: Pyruvate metabolism - Fundidesulfovibrio sp. YSD1
KEGG pathway fun00620
Organism: Fundidesulfovibrio sp. YSD1
Projected from a reference pathway through KEGG orthologs, so not all of it need apply to this organism.
Only part of this genome's gene assignments is listed here.
Class: Metabolism > Carbohydrate metabolism

Reactions:
- Phosphoenolpyruvate => Pyruvate. ATP + Pyruvate <=> ADP + Phosphoenolpyruvate (R00200, EC 2.7.1.40). Catalysed by pyruvate kinase: pyk (YSD1_27160).
- Acetate <=> Acetyl adenylate. ATP + Acetate <=> Diphosphate + Acetyl adenylate (R00316, EC 6.2.1.1). Catalysed by acetyl-CoA synthetase: YSD1_03340, acs_1 (YSD1_18170), acs_2 (YSD1_18290).
- Acetyl adenylate <=> Acetyl-CoA. Acetyl adenylate + CoA <=> AMP + Acetyl-CoA (R00236, EC 6.2.1.1). Catalysed by acetyl-CoA synthetase: YSD1_03340, acs_1, acs_2.
- Pyruvate => Oxaloacetate. ATP + Pyruvate + HCO3- <=> ADP + Orthophosphate + Oxaloacetate (R00344, EC 6.4.1.1). Catalysed by pyruvate carboxylase: YSD1_07310.
- Phosphoenolpyruvate => Pyruvate. Nucleoside triphosphate + Pyruvate <=> NDP + Phosphoenolpyruvate (R02320, EC 2.7.1.40). Catalysed by pyruvate kinase: pyk.
- (S)-Malate <=> Fumarate. (S)-Malate <=> Fumarate + H2O (R01082, EC 4.2.1.2). Catalysed by fumarate hydratase, class II: fumC (YSD1_19670).
